2211183.3 (emmamglass/ProbioticsAndWomensHealth): Amino sugar and nucleotide sugar metabolism
Organism: Evtepia gabavorous
9 reactions and 11 genes.
The model file names no subsystems; reactions are grouped by the subsystem or pathway that their identifiers have in BiGG, VMH, KEGG or MetaCyc, so a group may be only a fragment of its pathway.
Gene identifiers with a prefix, such as ehl:EHLA_0713, appear to be sequence matches in KEGG and can belong to other species.

- GLUM + ATP <=> D-Glucosamine phosphate + ADP + H+ in the cytosol. Atp:D-Glucosamine 6-Phosphotransferase (EC 2.7.1.1, 2.7.1.8), encoded by ibu:IB211_02287c.
- D-Glucosamine phosphate <=> D-Glucosamine1-phosphate in the cytosol. Phosphoglucosamine Mutase (EC 5.4.2.10), encoded by ehl:EHLA_0713.
- Acetyl-CoA + D-Glucosamine1-phosphate => CoA + H+ + N-Acetyl-D-glucosamine1-phosphate in the cytosol. Glucosamine-1-Phosphate N-Acetyltransferase (EC 2.3.1.157), encoded by deh:cbdbA499.
- N-Acetyl-D-glucosamine1-phosphate + UTP <=> PPi + UDP-N-acetylglucosamine in the cytosol. Udp-N-Acetylglucosamine Diphosphorylase (EC 2.7.7.23), encoded by deh:cbdbA499.
- UDP-N-acetylglucosamine + Phosphoenolpyruvate => UDP-N-acetylglucosamine enolpyruvate + Phosphate in the cytosol. Phosphoenolpyruvate:Udp-N-Acetyl-D-Glucosamine 1-Carboxyvinyl-Transferase (EC 2.5.1.7), encoded by sgv:B1H19_30415 or fpla:A4U99_13370 or pra:PALO_04855 or ibu:IB211_01032.
- UDP-MurNAc + NADP <=> NADPH + H+ + UDP-N-acetylglucosamine enolpyruvate in the cytosol. UDP-N-acetylmuramate:NADP+ oxidoreductase (EC 1.1.1.158, 1.3.1.98), encoded by fpla:A4U99_11120.
- UDP-MurNAc + NAD <=> NADH + H+ + UDP-N-acetylglucosamine enolpyruvate in the cytosol. UDP-N-acetylmuramate:NADP+ oxidoreductase (EC 1.1.1.158, 1.3.1.98), encoded by fpla:A4U99_11120.
- UDP-N-acetylglucosamine <=> UDP-N-acetyl-D-mannosamine in the cytosol. UDP-N-acetyl-D-glucosamine 2-epimerase (EC 5.1.3.14), encoded by fpla:A4U99_10280.
- Chitobiose + H2O <=> 2 N-Acetyl-beta-D-glucosamine in the cytosol. chitobiose N-acetylglucosaminohydrolase (EC 3.2.1.52), encoded by amij:EQM06_01325 or bbi:BBIF_1382.